Styrene degradation in Aeromonas dhakensis
Subsystem of 196024.108 (emmamglass/ProbioticsAndWomensHealth), a genome-scale metabolic model of Aeromonas dhakensis. It holds 3 reactions and 6 genes.
The model file names no subsystems; reactions are grouped by the subsystem or pathway that their identifiers have in BiGG, VMH, KEGG or MetaCyc, so a group may be only a fragment of its pathway.
Identifiers like mvq:MYVA_1393 are KEGG genes, often of other species, which seem to stand in for this genome's matching genes.

1. Acrylamidase, EC 3.5.1.4
   Acrylamide + H2O -> Acrylate + NH3  (cytosol)
   Genes: mvq:MYVA_1393 or vei:Veis_0353 or asr:WL1483_4130 or lagg:B0E33_10030

2. rxn03704, EC 1.13.11.2
   3-Vinylcatechol + O2 -> 2-Hydroxy-6-oxoocta-2,4,7-trienoate + H+  (cytosol)
   Genes: rsu:NHU_00756

3. NIT2 (NITRILASE 2), EC 3.5.5.1
   NH3 + PACT -> Benzyl cyanide + 2 H2O + H+  (cytosol)
   Genes: dar:Daro_3329

Genes: mvq:MYVA_1393, vei:Veis_0353, asr:WL1483_4130, lagg:B0E33_10030, rsu:NHU_00756, dar:Daro_3329